# RNA processing > RNA surveillance > exosome complex > EXO9 core complex > component RRP41

Organism: Carpinus fangiana
Source: MapMan bin assignment (PLAZA 5.0)

Genes assigned to this bin (1):
- Cfa022832

Identifier: 16.4.1.1.2
Parent bin: RNA processing > RNA surveillance > exosome complex > EXO9 core complex
